# Phototransduction - fly - Electrophorus electricus (electric eel)
KEGG pathway eee04745
Organism: Electrophorus electricus (electric eel) (Eukaryotes > Animals > Fishes > Gymnotiformes)
The steps and any description are KEGG's general ones. This genome's genes are matched to them by orthology.
Class: Organismal Systems > Sensory system

Phototransduction is the process that converts the signal of light (photons) into a change of membrane potential in photoreceptor cells. Drosophila visual signaling is initiated with the activation of rhodopsin by light. Rhodopsin is composed of a protein, opsin, covalently linked to a chromophore, 3-hydroxy-11-cis-retinal. Upon absorption of a light photon the chromophore is isomerized from the 11-cis to the all-trans configuration which induces a structural change that activates the opsin. This photoconversion activates heterotrimeric Gq protein via GTP-GDP exchange, releasing the G(alpha)q subunit. G(alpha)q activates PLC, generating InsP3 and DAG from PIP2. DAG may further release polyunsaturated fatty acids (PUFAs) via action of DAG lipase. This reaction leads to the opening of cation-selective channels (trp and trpl genes) and causes the depolarization of the photoreceptor cells. The transduction proteins rhodopsin, G(alpha)q, PLC, PKC, TRP, and TRPL are coordinated by a polymer of INAD scaffold proteins.

## Interactions and regulation (reference wiring, genes placed by orthology)
Key: -> activation, -| inhibition, => induced expression, =| repressed expression, --- binding, -+- dissociation, ..> indirect effect, -/- lost interaction, ... state change.
calml6 group (calml6, calm1b, calm2a, calm2b, calml4a, calm3a, calm3b, 113571128 [CALM]) --- myo3b
myo3b --- actb1/actb2
gnaq group (gnaq, gng13a, gng13b, 113586948 [GNAQ], 113591267 [GNAQ]) -> plcb2 group (plcb2, plcb3, plcb1, plcb4a, plcb1l, plcb4b)
plcb2 group -> Diacylglycerol; D-myo-Inositol 1,4,5-trisphosphate
Diacylglycerol -> prkcab
prkcab -> trpc4a/trpc4b (phosphorylation)
D-myo-Inositol 1,4,5-trisphosphate -> itpr1a
Arachidonate -> trpc4a/trpc4b
Calcium cation -> prkcab
Calcium cation --- calml6 group
Calcium cation ..> trpc4a/trpc4b

## Genes
113568347: beta-adrenergic receptor kinase 2-like [K00910; EC 2.7.11.15]
grk3 (113583216): beta-adrenergic receptor kinase 2-like [K00910; EC 2.7.11.15]
113571128: calmodulin-like isoform X1 [K02183]
calml6 (113571589): calmodulin-like protein 6 isoform X1 [K02183]
calm1b (113571726): calmodulin [K02183]
calm2a (113572741): calmodulin [K02183]
calm2b (113572806): calmodulin [K02183]
calml4a (113576685): calmodulin-like protein 4 [K02183]
calm3a (113578627): calmodulin [K02183]
calm3b (113586011): calmodulin [K02183]
prkcab (113575317): protein kinase C alpha type-like isoform X1 [K02677; EC 2.7.11.13]
camk2g2 (113571482): calcium/calmodulin-dependent protein kinase type II subunit gamma-like [K04515; EC 2.7.11.17]
camk2b1 (113572944): LOW QUALITY PROTEIN: calcium/calmodulin-dependent protein kinase type II subunit beta-like [K04515; EC 2.7.11.17]
camk2g1 (113577666): calcium/calmodulin-dependent protein kinase type II subunit gamma-like [K04515; EC 2.7.11.17]
camk2d1 (113579297): calcium/calmodulin-dependent protein kinase type II delta 1 chain isoform X1 [K04515; EC 2.7.11.17]
camk2b2 (113583472): calcium/calmodulin-dependent protein kinase type II subunit beta isoform X1 [K04515; EC 2.7.11.17]
camk2d2 (113587336): calcium/calmodulin-dependent protein kinase type II delta 2 chain isoform X1 [K04515; EC 2.7.11.17]
camk2a (113587439): calcium/calmodulin-dependent protein kinase type II subunit alpha isoform X1 [K04515; EC 2.7.11.17]
gng13a (113580926): guanine nucleotide-binding protein G(I)/G(S)/G(O) subunit gamma-13-like [K04547]
gng13b (113582199): guanine nucleotide-binding protein G(I)/G(S)/G(O) subunit gamma-13 [K04547]
gnaq (113586947): guanine nucleotide-binding protein G(q) subunit alpha isoform X1 [K04634]
113586948: guanine nucleotide-binding protein subunit alpha-11-like [K04634]
113591267: guanine nucleotide-binding protein G(q) subunit alpha-like [K04634]
itpr1a (113575990): LOW QUALITY PROTEIN: inositol 1,4,5-trisphosphate receptor type 1-like [K04958]
trpc4a (113571742): short transient receptor potential channel 4 [K04967]
trpc4b (113582277): LOW QUALITY PROTEIN: short transient receptor potential channel 4-like [K04967]
actb1 (113580904): actin, cytoplasmic 1 [K05692]
actb2 (113585569): actin, cytoplasmic 1 [K05692]
plcb2 (113571340): 1-phosphatidylinositol 4,5-bisphosphate phosphodiesterase beta-2 [K05858; EC 3.1.4.11]
plcb3 (113571600): LOW QUALITY PROTEIN: 1-phosphatidylinositol 4,5-bisphosphate phosphodiesterase beta-3-like [K05858; EC 3.1.4.11]
plcb1 (113572657): 1-phosphatidylinositol 4,5-bisphosphate phosphodiesterase beta-1-like isoform X1 [K05858; EC 3.1.4.11]
plcb4a (113572658): 1-phosphatidylinositol 4,5-bisphosphate phosphodiesterase beta-4-like [K05858; EC 3.1.4.11]
plcb1l (113589181): 1-phosphatidylinositol 4,5-bisphosphate phosphodiesterase beta-1-like isoform X1 [K05858; EC 3.1.4.11]
plcb4b (113589466): 1-phosphatidylinositol 4,5-bisphosphate phosphodiesterase beta-4 isoform X1 [K05858; EC 3.1.4.11]
myo3b (113581430): myosin-IIIb-like [K08834; EC 2.7.11.1]
dagla (113569863): sn1-specific diacylglycerol lipase alpha [K13806; EC 3.1.1.116]
daglb (113570922): sn1-specific diacylglycerol lipase beta [K13806; EC 3.1.1.116]
ppef1 (113581458): serine/threonine-protein phosphatase with EF-hands 1-like [K13807; EC 3.1.3.16]
ppef2b (113586282): serine/threonine-protein phosphatase with EF-hands 2 [K13807; EC 3.1.3.16]
